Organism: Lupinus albus
Source: MapMan bin assignment (PLAZA 5.0)

Subgroup 1 (4):
Lalb_Chr01g0015911, Lalb_Chr03g0031761, Lalb_Chr20g0108681, Lalb_Chr25g0284901

Regulatory diphthamide-modification (9):
Lalb_Chr02g0154351, Lalb_Chr03g0025961, Lalb_Chr03g0028471, Lalb_Chr04g0247841, Lalb_Chr05g0211301, Lalb_Chr10g0096771, Lalb_Chr22g0358841, Lalb_Chr23g0266181, Lalb_Chr23g0267731

MapMan bin: Protein biosynthesis > translation elongation > eEF2 mRNA-translocation factor activity
Identifier: 17.5.2
Parent bin: Protein biosynthesis > translation elongation
Child terms with annotated genes: Protein biosynthesis > translation elongation > eEF2 mRNA-translocation factor activity > mRNA-translocation factor (eEF2) (4); Protein biosynthesis > translation elongation > eEF2 mRNA-translocation factor activity > regulatory eEF2 diphthamide-modification (9)
